A KEGG organism pathway
Organism: Thalassomonas viridans (Prokaryotes > Bacteria > other Gammaproteobacteria > Thalassomonas)
The steps and any description are KEGG's general ones. This genome's genes are matched to them by orthology.

## Reactions
  3-Oxo-OPC8-CoA => OPC6-CoA. OPC6-CoA + Acetyl-CoA <=> CoA + 3-Oxo-OPC8-CoA (R07891, EC 2.3.1.16). Catalysed by acetyl-CoA acyltransferase: fadI (SG34_021390), fadA (SG34_025195).
  3-Oxo-OPC6-CoA => OPC4-CoA. OPC4-CoA + Acetyl-CoA <=> CoA + 3-Oxo-OPC6-CoA (R07895, EC 2.3.1.16). Catalysed by acetyl-CoA acyltransferase: fadI, fadA.
  3-Oxo-OPC4-CoA => (+)-7-Isojasmonic acid CoA. (+)-7-Isojasmonic acid CoA + Acetyl-CoA <=> CoA + 3-Oxo-OPC4-CoA (R07899, EC 2.3.1.16). Catalysed by acetyl-CoA acyltransferase: fadI, fadA.
  Phosphatidylcholine => (9Z,12Z,15Z)-Octadecatrienoic acid. Phosphatidylcholine + H2O <=> 1-Acyl-sn-glycero-3-phosphocholine + (9Z,12Z,15Z)-Octadecatrienoic acid (R07859, EC 3.1.1.4). Catalysed by phospholipase A1/A2: SG34_008085.
  Phosphatidylcholine => (9Z,12Z,15Z)-Octadecatrienoic acid. Phosphatidylcholine + H2O <=> 2-Acyl-sn-glycero-3-phosphocholine + (9Z,12Z,15Z)-Octadecatrienoic acid (R07860, EC 3.1.1.32). Catalysed by phospholipase A1/A2: SG34_008085.

This pathway is alpha-Linolenic acid metabolism - Thalassomonas viridans.
KEGG pathway tvd00592
Class: Metabolism > Lipid metabolism
